One subsystem of EMBL GEMs Herbidospora mongoliensis NBRC 105882, a genome-scale metabolic model of Herbidospora mongoliensis NBRC 105882: 10 reactions and 9 genes.
The model file names no subsystems; reactions are grouped by the subsystem or pathway that their identifiers have in BiGG, VMH, KEGG or MetaCyc, so a group may be only a fragment of its pathway.

reaction | equation | compartment | EC | gene rule | PMID
Allantoinase | Allantoin + H2O → Allantoate + H+ | cytosol | 3.5.2.5 | WP_066362274.1 | -
Carbamate kinase | ATP + CO2 + Ammonium ⇌ ADP + Carbamoyl phosphate + 2 H+ | cytosol | 2.7.2.2 | WP_066364713.1 | -
Cyanate aminohydrolase | Cyanate + 3 H+ + Bicarbonate → 2 CO2 + Ammonium | cytosol | 4.2.1.104 | WP_066372180.1 | -
GLYCL 2 | CO2 + 5,10-Methylenetetrahydrofolate + NADH + Ammonium → Glycine + NAD+ + 5,6,7,8-Tetrahydrofolate | cytosol | 2.1.2.10 | WP_066361112.1 or WP_066373427.1 | -
Carboxylic acid dissociation | CO2 + H2O ⇌ Carbonic acid | cytosol | - | WP_066361159.1 or WP_066364416.1 | -
Nitric oxide dioxygenase | NADH + 2 Nitric oxide + 2 O2 → H+ + NAD+ + 2 Nitrate | cytosol | 1.14.12.17 | WP_066372327.1 | -
Ferredoxin-nitrate reductase | 2 H+ + Nitrate + 2 Reduced ferredoxin → H2O + Nitrite + 2 Oxidized ferredoxin | cytosol | 1.7.7.2 | WP_066360859.1 | -
Nitric oxide dioxygenase | NADPH + 2 Nitric oxide + 2 O2 → H+ + NADP+ + 2 Nitrate | cytosol | 1.14.12.17 | WP_066372327.1 | -
Nitrite Reductase (Ubiquinole-8, periplasm) | 3 Ubiquinol-8 [cytosol] + 2 H+ [periplasm] + Nitrite [periplasm] → 3 Ubiquinone-8 [cytosol] + 2 H2O [periplasm] + Ammonium [periplasm] | several | - | - | -
Ureidoglycolate hydrolase | 2 H+ + H2O + (-)-Ureidoglycolate → CO2 + Glyoxylate + 2 Ammonium | cytosol | 3.5.3.19 | - | -

Genes: WP_066362274.1, WP_066364713.1, WP_066372180.1, WP_066361112.1, WP_066373427.1, WP_066361159.1, WP_066364416.1, WP_066360859.1, WP_066372327.1

Subsystem: Nitrogen metabolism